Organism: Chenopodium quinoa
Source: MapMan bin assignment (MapMan store resource 546)

MRNA quality control (13):
aur62007145-ra, aur62023708-ra, aur62016997-ra, aur62016633-ra, aur62011427-ra, aur62023395-ra, aur62018866-ra, aur62013061-ra, aur62013759-ra, aur62010069-ra, aur62002484-ra, aur62029473-ra, aur62030210-ra

Exosome complex (52):
aur62018231-ra aur62032457-ra aur62024448-ra aur62002941-ra aur62009458-ra aur62008215-ra aur62001703-ra aur62020615-ra aur62035192-ra aur62035829-ra aur62043392-ra aur62006497-ra aur62029381-ra aur62023015-ra aur62034287-ra aur62009329-ra aur62038435-ra aur62023504-ra aur62038818-ra aur62034752-ra aur62041184-ra aur62009047-ra aur62003736-ra aur62023617-ra aur62025837-ra
aur62041890-ra aur62013386-ra aur62037770-ra aur62036068-ra aur62025026-ra aur62026913-ra aur62006496-ra aur62026038-ra aur62038537-ra aur62030968-ra aur62004701-ra aur62039868-ra aur62007748-ra aur62042533-ra aur62025039-ra aur62043055-ra aur62041131-ra aur62028012-ra aur62016565-ra aur62013435-ra aur62020712-ra aur62009295-ra aur62000636-ra aur62029701-ra aur62029876-ra
aur62004446-ra aur62006990-ra

MRNA deadenylation-dependent decay (51):
aur62027752-ra, aur62019347-ra, aur62040488-ra, aur62010608-ra, aur62025045-ra, aur62018250-ra, aur62036464-ra, aur62037158-ra, aur62004998-ra, aur62006483-ra, aur62025044-ra, aur62007742-ra, aur62039885-ra, aur62014545-ra, aur62022387-ra, aur62027751-ra, aur62006488-ra, aur62004150-ra, aur62001534-ra, aur62023635-ra, aur62000967-ra, aur62017250-ra, aur62017826-ra, aur62020258-ra, aur62037754-ra,
aur62033339-ra, aur62017111-ra, aur62015313-ra, aur62033320-ra, aur62038517-ra, aur62035298-ra, aur62032751-ra, aur62038518-ra, aur62002933-ra, aur62006241-ra, aur62006142-ra, aur62001525-ra, aur62032669-ra, aur62035638-ra, aur62017166-ra, aur62023366-ra, aur62028476-ra, aur62034313-ra, aur62008958-ra, aur62025106-ra, aur62006487-ra, aur62006265-ra, aur62013711-ra, aur62020248-ra, aur62003514-ra,
aur62004325-ra

Non-canonical decapping and decay (4):
aur62007191-ra, aur62018812-ra, aur62026673-ra, aur62040580-ra

Exon Junction complex (18):
aur62000152-ra, aur62001736-ra, aur62002042-ra, aur62003753-ra, aur62011620-ra, aur62014174-ra, aur62016435-ra, aur62018227-ra, aur62018552-ra, aur62020041-ra, aur62020867-ra, aur62025851-ra, aur62029865-ra, aur62031275-ra, aur62039165-ra, aur62039531-ra, aur62039863-ra, aur62043127-ra

NMD Nonsense-Mediated Decay (22):
aur62002060-ra, aur62013389-ra, aur62034338-ra, aur62029159-ra, aur62022364-ra, aur62041252-ra, aur62018344-ra, aur62008333-ra, aur62023203-ra, aur62000193-ra, aur62016661-ra, aur62006543-ra, aur62011397-ra, aur62014974-ra, aur62028174-ra, aur62021766-ra, aur62038540-ra, aur62030323-ra, aur62018790-ra, aur62042842-ra, aur62007211-ra, aur62023249-ra

NGD No-Go Decay (15):
aur62000365-ra, aur62002591-ra, aur62004233-ra, aur62006711-ra, aur62006712-ra, aur62009047-ra, aur62010330-ra, aur62013615-ra, aur62020615-ra, aur62025311-ra, aur62028316-ra, aur62030016-ra, aur62031139-ra, aur62036544-ra, aur62039056-ra

Secretory ribonuclease activities (22):
aur62005793-ra, aur62005794-ra, aur62005795-ra, aur62005796-ra, aur62005797-ra, aur62005798-ra, aur62005799-ra, aur62005800-ra, aur62005801-ra, aur62005802-ra, aur62008054-ra, aur62028630-ra, aur62032783-ra, aur62032784-ra, aur62032785-ra, aur62032786-ra, aur62032787-ra, aur62032788-ra, aur62032789-ra, aur62032790-ra, aur62032791-ra, aur62034271-ra

MRNA stress granule formation (54):
aur62039322-ra, aur62012259-ra, aur62018470-ra, aur62023066-ra, aur62024318-ra, aur62009385-ra, aur62005153-ra, aur62007431-ra, aur62001138-ra, aur62009920-ra, aur62015455-ra, aur62021972-ra, aur62044718-ra, aur62008795-ra, aur62020146-ra, aur62022892-ra, aur62000119-ra, aur62019527-ra, aur62012685-ra, aur62024411-ra, aur62002244-ra, aur62025288-ra, aur62000818-ra, aur62015756-ra, aur62022450-ra,
aur62016541-ra, aur62001445-ra, aur62028294-ra, aur62001633-ra, aur62021547-ra, aur62032532-ra, aur62020954-ra, aur62017463-ra, aur62015242-ra, aur62003092-ra, aur62018039-ra, aur62004405-ra, aur62021353-ra, aur62009210-ra, aur62020459-ra, aur62027307-ra, aur62026002-ra, aur62025444-ra, aur62008546-ra, aur62036111-ra, aur62022611-ra, aur62019286-ra, aur62040207-ra, aur62007909-ra, aur62012057-ra,
aur62026005-ra, aur62033266-ra, aur62019300-ra, aur62000109-ra

MapMan bin: RNA processing > RNA homeostasis
Identifier: 16.4
Parent bin: RNA processing
Child terms with annotated genes: RNA processing > RNA homeostasis > mRNA quality control (13); RNA processing > RNA homeostasis > Exosome complex (52); RNA processing > RNA homeostasis > mRNA deadenylation-dependent decay (51); RNA processing > RNA homeostasis > non-canonical RNA decapping and decay (4); RNA processing > RNA homeostasis > Exon Junction complex (EJC) (18); RNA processing > RNA homeostasis > NMD Nonsense-Mediated Decay (22); RNA processing > RNA homeostasis > NGD No-Go Decay (15); RNA processing > RNA homeostasis > secretory ribonuclease activities (22); RNA processing > RNA homeostasis > mRNA stress granule formation (54)
